Gluconeogenesis in Allomuricauda ruestringensis DSM 13258

Genome GCF_000224085.1 (Bacteroidota); 3 of 6 orthologous groups present.

- PpsA, Phosphoenolpyruvate synthase/pyruvate phosphate dikinase (COG0574; EC 2.7.9.1;EC 2.7.9.2): MURRU_RS02225 (WP_014031789.1, 799 aa), MURRU_RS13330 (WP_014034001.1, 812 aa), MURRU_RS14210 (WP_014034171.1, 906 aa)
  pyruvate + phosphate + ATP = phosphoenolpyruvate + AMP + diphosphate + H(+); pyruvate + ATP + H2O = phosphoenolpyruvate + AMP + phosphate + 2 H(+)
- PckA, Phosphoenolpyruvate carboxykinase, ATP-dependent (COG1866; EC 4.1.1.49): MURRU_RS02680 (WP_014031875.1, 538 aa), MURRU_RS04940 (WP_014032327.1, 538 aa)
  oxaloacetate + ATP = phosphoenolpyruvate + ADP + CO2
- Fbp, Fructose-1,6-bisphosphatase (COG0158; EC 3.1.3.11): MURRU_RS08100 (WP_014032972.1, 335 aa)
  beta-D-fructose 1,6-bisphosphate + H2O = beta-D-fructose 6-phosphate + phosphate
Not found in this genome: PckG (COG1274), FbpC (COG3855), SuhB (COG0483)
